A KEGG organism pathway
Organism: Sphingomonas lindongxini LY29 (Prokaryotes > Bacteria > Alphaproteobacteria > Sphingomonadales)
Genes are placed on KEGG's reference pathway by orthology. The organism may not use every step.
Only part of this genome's gene assignments is listed here.

Reactions:
N-Acetyl-alpha-D-glucosamine 1-phosphate => UDP-N-acetyl-alpha-D-glucosamine. UTP + N-Acetyl-alpha-D-glucosamine 1-phosphate <=> Diphosphate + UDP-N-acetyl-alpha-D-glucosamine (R00416, EC 2.7.7.23). Catalysed by bifunctional UDP-N-acetylglucosamine pyrophosphorylase / glucosamine-1-phosphate N-acetyltransferase: glmU (SH584_11975).

Name of this pathway: O-Antigen nucleotide sugar biosynthesis - Sphingomonas lindongxini LY29
KEGG pathway slid00541
Class: Metabolism > Glycan biosynthesis and metabolism
